Pathway: Exopolysaccharide biosynthesis - Helicobacter pullorum
KEGG pathway hpul00543
Organism: Helicobacter pullorum (Prokaryotes > Bacteria > Campylobacterota > Helicobacter)
Derived from the reference map by orthology, which does not show that the pathway is active here.
Only part of this genome's gene assignments is listed here.
Class: Metabolism > Glycan biosynthesis and metabolism

## Genes
- cysE_1 (NCTC13154_00191): serine O-acetyltransferase [K00640; EC 2.3.1.30]
- cysE_2 (NCTC13154_00195): serine O-acetyltransferase [K00640; EC 2.3.1.30]
- dltB (NCTC13154_00283): alginate O-acetyltransferase complex protein AlgI [K19294]
